A KEGG organism pathway
Organism: Camelina sativa (false flax) (Eukaryotes > Plants > Eudicots > Mustard family)
Derived from the reference map by orthology, which does not show that the pathway is active here.

[Genes]
* 104712442: DNA-directed RNA polymerase I subunit 1-like [K02999; EC 2.7.7.6]
* 104741582: DNA-directed RNA polymerase I subunit 2 isoform X2 [K03002; EC 2.7.7.6]
* 104757333: DNA-directed RNA polymerase I subunit 2 [K03002; EC 2.7.7.6]
* 104716543: DNA-directed RNA polymerase II subunit 1 [K03006; EC 2.7.7.6]
* 104721194: DNA-directed RNA polymerase II subunit 1 [K03006; EC 2.7.7.6]
* 104711754: DNA-directed RNA polymerases II, IV and V subunit 11 [K03008]
* 104718157: DNA-directed RNA polymerase II subunit 2 [K03010; EC 2.7.7.6]
* 104766718: DNA-directed RNA polymerases II, IV and V subunit 3 [K03011]
* 104726492: DNA-directed RNA polymerase II subunit 7 [K03015]
* 104736419: DNA-directed RNA polymerase II subunit 7 [K03015]
* 104762021: DNA-directed RNA polymerase II subunit 7 [K03015]
* 104700543: DNA-directed RNA polymerases I and III subunit RPAC2-like [K03020]
* 104771712: DNA-directed RNA polymerase III subunit 2 [K03021; EC 2.7.7.6]
* 104770730: DNA-directed RNA polymerase III subunit rpc6-like [K03025]
* rpoA (26971409): DNA-directed RNA polymerase subunit alpha [K03040; EC 2.7.7.6]
* rpoB (26971446): DNA-directed RNA polymerase subunit beta [K03043; EC 2.7.7.6]
* rpoC1 (26971447): DNA-directed RNA polymerase subunit beta' [K03046; EC 2.7.7.6]
* rpoC2 (26971454): DNA-directed RNA polymerase subunit beta' [K03046; EC 2.7.7.6]
* 104746883: DNA-directed RNA polymerase IV and V subunit 2 [K16252; EC 2.7.7.6]
* 104746943: DNA-directed RNA polymerase IV and V subunit 2 [K16252; EC 2.7.7.6]
* 104767821: DNA-directed RNA polymerase IV and V subunit 2 [K16252; EC 2.7.7.6]
* 104788697: DNA-directed RNA polymerase IV and V subunit 2 [K16252; EC 2.7.7.6]

Name of this pathway: RNA polymerase - Camelina sativa (false flax)
KEGG pathway csat03020
Class: Genetic Information Processing > Transcription
